Organism: Durio zibethinus
Source: MapMan bin assignment (PLAZA 5.0)

Genes assigned to this bin (1):
- Duzib151G0269

MapMan bin: Protein modification > glycosylation > N-linked glycosylation > dolichol-phosphate-linked oligosaccharide precursor assembly > alpha-1,3-glucosyltransferase (ALG6)
Identifier: 18.1.1.4.9
Parent bin: Protein modification > glycosylation > N-linked glycosylation > dolichol-phosphate-linked oligosaccharide precursor assembly
